D-gluconate degradation in Penicillium italicum

Class: Carbohydrate acid metabolism. Proteins placed by automatic annotation (unreviewed entries).

Member: gluconokinase (EC 2.7.1.12). Genes: PITC_067400 (A0A0A2LH44)
  D-gluconate + ATP = 6-phospho-D-gluconate + ADP + H(+) [RHEA:19433]
